One subsystem of EMBL GEMs Nitrococcus mobilis Nb 231, a genome-scale metabolic model of Nitrococcus mobilis Nb 231: 3 reactions and 2 genes.
The model file names no subsystems; reactions are grouped by the subsystem or pathway that their identifiers have in BiGG, VMH, KEGG or MetaCyc, so a group may be only a fragment of its pathway.

reaction | equation | compartment | EC | gene rule | PMID
L-alanine dehydrogenase | L-Alanine + H2O + NAD+ -> H+ + NADH + Ammonium + Pyruvate | cytosol | 1.4.1.1 | WP_005000247.1 | -
Ornithine transacetylase | N2-Acetyl-L-ornithine + L-Glutamate <-> N-Acetyl-L-glutamate + Ornithine | cytosol | 2.3.1.35 | WP_005000398.1 | -
Phosphoserine:homoserine phosphotransferase | L-Homoserine + O-Phospho-L-serine -> O-Phospho-L-homoserine + L-Serine | cytosol | - | - | -

Subsystem: Amino Acid Metabolism